Organism: Trabulsiella guamensis ATCC 49490
Category: Metabolic
Propagated by homology from PW002092

Description
NADH dehydrogenase and nitrate reductase can form the anaerobic respiratory chain that can be used for transferring electrons from NADH to nitrate with proton-motive force across cytoplasmic membrane. In E. coli K-12, NDH-I and NDH-II is the two energy conserving NADH dehydrogenases that do not contribute to proton gradient; but both of the enzymes are involved in anaerobic nitrate respiration. NDH-I might be acted as proton pump for translocating 4H+ per NADH oxidised (2e-). In E. coli K-12, there are also two energy conserving (H+/e- = 1) nitrate reductases (nitrate reductase A (NRA) and nitrate reductase Z (NRZ)). Nitrate reductase A can express under the condition of high levels of nitrate in environment; while the expression of nitrate reductase Z doesn't depend on nitrate levels or anaerobiosis. Nitrate and hydrogen atom will be catalyzed to form nitrite and water during nitrate reduction.

Proteins
NADH-quinone oxidoreductase subunit A; Hydrogenase-4 component C; NADH-quinone oxidoreductase subunit J; NADH-quinone oxidoreductase subunit K; Hydrogenase-4 component D; Hydrogenase-4 component F; NADH-quinone oxidoreductase subunit E; Formate hydrogenlyase subunit 7; Formate hydrogenlyase subunit 5; NADH-quinone oxidoreductase subunit I; Reductase; Anaerobic dimethyl sulfoxide reductase chain B; Nitrate reductase; Biotin sulfoxide reductase; Periplasmic nitrate reductase, electron transfer subunit

Genes in the diagram
GTGU_02733, narJ

Compounds and other labels in the diagram
"a menaquinol"; "a menaquinone"; Hydrogen Ion; NAD; NADH; NAD  H+; Nitrate; Nitrite; Thiosulfate; Water

Pathway: Nitrate Reduction VIII (PW359558)